Fatty acid beta-oxidation in Acetobacter tropicalis

Class: Lipid metabolism. Proteins placed by automatic annotation (unreviewed entries).

Member: 3-hydroxyacyl-CoA dehydrogenase (EC 1.1.1.35). Genes: AtDm6_2756 (A0A094YJJ5), AtDm6_1933 (A0A094YR24)
  a (3S)-3-hydroxyacyl-CoA + NAD(+) = a 3-oxoacyl-CoA + NADH + H(+) [RHEA:22432]
